AGORA2 Corynebacterium pseudodiphtheriticum ERR2221235: Purine catabolism
Organism: Corynebacterium pseudodiphtheriticum ERR2221235
4 reactions and 5 genes.

1. 5aizc decarboxylase, EC 4.1.1.21
   5-amino-1-(5-phospho-D-ribosyl)imidazole-4-carboxylate + H+ => 5-amino-1-(5-phospho-D-ribosyl)imidazole + CO2  (cytosol)
   Genes: (ERR2221235.contigs.RAST.CDS.703 and ERR2221235.contigs.RAST.CDS.704) or ERR2221235.contigs.RAST.CDS.704 or ERR2221235.contigs.RAST.CDS.703
   MetaNetX MNXR81638

2. Adenosine Deaminase, EC 3.5.4.4
   Adenosine + H2O + H+ => Inosine + Ammonium  (cytosol)
   Genes: ERR2221235.contigs.RAST.CDS.733
   Rhea 24411; KEGG R01560; MetaNetX MNXR95432

3. adenosine hydrolase, EC 3.2.2.8
   Adenosine + H2O => Adenine + D-ribose  (cytosol)
   Genes: ERR2221235.contigs.RAST.CDS.1379
   MetaNetX MNXR68287

4. Xanthine phosphoribosyltransferase, reversible, EC 2.4.2.22, 2.4.2.8
   Diphosphate + Xanthosine 5-phosphate <=> 5-Phospho-alpha-D-ribose 1-diphosphate + Xanthine  (cytosol)
   Genes: ERR2221235.contigs.RAST.CDS.1319
   MetaNetX MNXR70076

Genes: ERR2221235.contigs.RAST.CDS.703, ERR2221235.contigs.RAST.CDS.704, ERR2221235.contigs.RAST.CDS.733, ERR2221235.contigs.RAST.CDS.1379, ERR2221235.contigs.RAST.CDS.1319